Tetrahydrofolate interconversion in Bacteroides muris (ex Afrizal et al. 2022)

Class: One-carbon metabolism. Proteins placed by automatic annotation (unreviewed entries).

Member: glycine hydroxymethyltransferase (EC 2.1.2.1). Genes: glyA (E5355_08295, A0A4S2AYQ4)
  (6R)-5,10-methylene-5,6,7,8-tetrahydrofolate + glycine + H2O = (6S)-5,6,7,8-tetrahydrofolate + L-serine [RHEA:15481]
Member: methylenetetrahydrofolate reductase (NADH) (EC 1.5.1.54); methylenetetrahydrofolate reductase [NAD(P)H] (EC 1.5.1.20). Genes: metF (E5355_07065, A0A4S2AZU5)
  (6S)-5-methyl-5,6,7,8-tetrahydrofolate + NAD(+) = (6R)-5,10-methylene-5,6,7,8-tetrahydrofolate + NADH + H(+) [RHEA:19821]
Member: formate--tetrahydrofolate ligase (EC 6.3.4.3). Genes: fhs (E5355_08300, A0A4V3RC10)
  (6S)-5,6,7,8-tetrahydrofolate + formate + ATP = (6R)-10-formyltetrahydrofolate + ADP + phosphate [RHEA:20221]
Member: methenyltetrahydrofolate cyclohydrolase (EC 3.5.4.9); methylenetetrahydrofolate dehydrogenase (NADP(+)) (EC 1.5.1.5). Genes: folD (E5355_13485, A0A4S2AME5)
  (6R)-5,10-methenyltetrahydrofolate + H2O = (6R)-10-formyltetrahydrofolate + H(+) [RHEA:23700]
  (6R)-5,10-methylene-5,6,7,8-tetrahydrofolate + NADP(+) = (6R)-5,10-methenyltetrahydrofolate + NADPH [RHEA:22812]
